MapMan bin: Lipid metabolism > glycerolipid biosynthesis > triacylglycerol > acyl-CoA:diacylglycerol acyltransferase activities
Species: Fragaria vesca
Database: MapMan bin assignment (PLAZA 5.0)
Identifier: 5.2.3.1
Parent bin: Lipid metabolism > glycerolipid biosynthesis > triacylglycerol
Child terms with annotated genes: Lipid metabolism > glycerolipid biosynthesis > triacylglycerol > acyl-CoA:diacylglycerol acyltransferase activities > acyl-CoA:diacylglycerol acyltransferase (DGAT1) (1); Lipid metabolism > glycerolipid biosynthesis > triacylglycerol > acyl-CoA:diacylglycerol acyltransferase activities > acyl-CoA:diacylglycerol acyltransferase (DGAT2) (1); Lipid metabolism > glycerolipid biosynthesis > triacylglycerol > acyl-CoA:diacylglycerol acyltransferase activities > cytosolic acyl-CoA:diacylglycerol acyltransferase (DGAT3) (1)

Lipid metabolism > glycerolipid biosynthesis > triacylglycerol > acyl-CoA:diacylglycerol acyltransferase activities > acyl-CoA:diacylglycerol acyltransferase (DGAT1) (1):
- FvH4_1g07910

Lipid metabolism > glycerolipid biosynthesis > triacylglycerol > acyl-CoA:diacylglycerol acyltransferase activities > acyl-CoA:diacylglycerol acyltransferase (DGAT2) (1):
- FvH4_1g09760

Lipid metabolism > glycerolipid biosynthesis > triacylglycerol > acyl-CoA:diacylglycerol acyltransferase activities > cytosolic acyl-CoA:diacylglycerol acyltransferase (DGAT3) (1):
FvH4_4g21650
